Organism: Candidatus Xiphinematobacter, genome GCA_016766615.1 (Verrucomicrobiota); 11 of 11 orthologous groups of one pathway present.

- MurA, UDP-N-acetylglucosamine enolpyruvyl transferase (COG0766; EC 2.5.1.7): JMM75_00890 (QQY07823.1, 423 aa)
- MurB, UDP-N-acetylmuramate dehydrogenase (COG0812; 1.3.1.98): JMM75_01530 (QQY07927.1, 766 aa)
- MurC, UDP-N-acetylmuramate-alanine ligase (COG0773; EC 6.3.2.8): JMM75_01530 (QQY07927.1, 766 aa)
- MurD, UDP-N-acetylmuramoylalanine-D-glutamate ligase (COG0771; EC 6.3.2.9): JMM75_01500 (QQY07922.1, 439 aa)
- MurE, UDP-N-acetylmuramyl tripeptide synthase (COG0769; EC 6.3.2.13): JMM75_01485 (QQY07920.1, 480 aa)
- MurF, UDP-N-acetylmuramyl pentapeptide synthase (COG0770; EC 6.3.2.10): JMM75_01490 (QQY07921.1, 287 aa)
- Rfe, UDP-N-acetylmuramyl pentapeptide phosphotransferase/UDP-N-acetylglucosamine-1-phosphate transferase (COG0472; EC 2.7.8.13): JMM75_01495 (QQY07988.1, 365 aa)
- MurG, UDP-N-acetylglucosamine:LPS N-acetylglucosamine transferase (COG0707; EC 2.4.1.227): JMM75_01520 (QQY07926.1, 267 aa), JMM75_01525 (QQY07989.1, 100 aa)
- MurI, Glutamate racemase (COG0796; EC 5.1.1.3): JMM75_01605 (QQY07936.1, 175 aa)
- DdlA, D-alanine-D-alanine ligase (COG1181; EC 6.3.2.4): JMM75_01535 (QQY07990.1, 303 aa)
- Alr, Alanine racemase (COG0787; EC 5.1.1.1): JMM75_00925 (QQY07829.1, 373 aa)

Pathway or system: Mureine biosynthesis.
